Glycosylphosphatidylinositol (GPI)-anchor biosynthesis - Fomitiporia mediterranea
KEGG pathway fme00563
Organism: Fomitiporia mediterranea (Eukaryotes > Fungi > Basidiomycetes > Agaricomycetes)
Genes are placed on KEGG's reference pathway by orthology. The organism may not use every step.
Class: Metabolism > Glycan biosynthesis and metabolism

[GPI-anchor biosynthesis, core oligosaccharide (module M00065, partly present)]
1) 1-Phosphatidyl-D-myo-inositol => (GlcNAc)1 (Ino-P)1. UDP-N-acetyl-D-glucosamine + 1-Phosphatidyl-D-myo-inositol <=> UDP + G00143 (R05916, EC 2.4.1.198). Catalysed by phosphatidylinositol N-acetylglucosaminyltransferase subunit A: FOMMEDRAFT_165872; phosphatidylinositol N-acetylglucosaminyltransferase subunit H: FOMMEDRAFT_166164; phosphatidylinositol N-acetylglucosaminyltransferase subunit C: FOMMEDRAFT_167216; phosphatidylinositol N-acetylglucosaminyltransferase subunit Q: FOMMEDRAFT_106367; phosphatidylinositol N-acetylglucosaminyltransferase subunit P: FOMMEDRAFT_115094; dolichol phosphate-mannose biosynthesis regulatory protein: FOMMEDRAFT_77985.
2) (GlcNAc)1 (Ino-P)1 => (GlcN)1 (Ino-P)1. G00143 + H2O <=> G00144 + Acetate (R05917, EC 3.5.1.89). Catalysed by N-acetylglucosaminylphosphatidylinositol deacetylase: FOMMEDRAFT_130360.
3) (GlcN)1 (Ino-P)1 => (GlcN)1 (Ino(acyl)-P)1. G00144 + Palmitoyl-CoA <=> G00145 + CoA (R05918, EC 2.3.-.-). Catalysed by glucosaminylphosphatidylinositol acyltransferase: FOMMEDRAFT_141061.
4) (GlcN)1 (Ino(acyl)-P)1 => (GlcN)1 (Ino(acyl)-P)1 (Man)1. Dolichyl phosphate D-mannose + G00145 <=> Dolichyl phosphate + G00146 (R05919, EC 2.4.1.-). Catalysed by GPI mannosyltransferase 1 subunit M: FOMMEDRAFT_87012.
5) (GlcN)1 (Ino(acyl)-P)1 (Man)1 <=> (GlcN)1 (Ino(acyl)-P)1 (Man)2. G00146 + Dolichyl phosphate D-mannose <=> G13128 + Dolichyl phosphate (R12350, EC 2.4.1.-). Catalysed by GPI mannosyltransferase 2: FOMMEDRAFT_123078.
6) (GlcN)1 (Ino(acyl)-P)1 (Man)2 <=> (GlcN)1 (Ino(acyl)-P)1 (Man)2 (EtN)1 (P)1. G13128 + Phosphatidylethanolamine <=> G00148 + 1,2-Diacyl-sn-glycerol (R12351, EC 2.7.-.-). Catalysed by GPI ethanolamine phosphate transferase 1: FOMMEDRAFT_102784.
7) (GlcN)1 (Ino(acyl)-P)1 (Man)2 (EtN)1 (P)1 => (GlcN)1 (Ino(acyl)-P)1 (Man)3 (EtN)1 (P)1. Dolichyl phosphate D-mannose + G00148 <=> Dolichyl phosphate + G00149 (R05922, EC 2.4.1.-). Catalysed by GPI mannosyltransferase 3: FOMMEDRAFT_145241.
8) (GlcN)1 (Ino(acyl)-P)1 (Man)3 (EtN)1 (P)1 => (GlcN)1 (Ino(acyl)-P)1 (Man)3 (EtN)2 (P)2. Phosphatidylethanolamine + G00149 <=> 1,2-Diacyl-sn-glycerol + G13044 (R08107, EC 2.7.-.-). Catalysed by GPI ethanolamine phosphate transferase 2/3 subunit F: FOMMEDRAFT_150179; GPI ethanolamine phosphate transferase 3 subunit O: FOMMEDRAFT_112989.
9) (GlcN)1 (Ino(acyl)-P)1 (Man)3 (EtN)2 (P)2 => (GlcN)1 (Ino(acyl)-P)1 (Man)3 (EtN)3 (P)3. Phosphatidylethanolamine + G13044 <=> 1,2-Diacyl-sn-glycerol + G13152 (R12702, EC 2.7.-.-). Catalysed by GPI ethanolamine phosphate transferase 2/3 subunit F: FOMMEDRAFT_150179.

[GPI-anchor remodeling (module M00983, partly present)]
1) C22970 => C22971. C22970 + H2O <=> C22971 + Hexadecanoic acid (R13398, EC 3.-.-.-). Catalysed by GPI inositol-deacylase: FOMMEDRAFT_125597.
2) C22971 => C22963. C22971 + H2O <=> C22963 + Ethanolamine phosphate (R13399, EC 3.1.-.-). Catalysed by ethanolamine phosphate phosphodiesterase: FOMMEDRAFT_156561, FOMMEDRAFT_20254.
3) C22963 => C22964. C22963 + H2O <=> C22964 + Unsaturated fatty acid (R13394, EC 3.1.1.-). Catalysed by post-GPI attachment to proteins factor 3: FOMMEDRAFT_139440.
4) C22964 => C22965. Reaction R13396. No gene is listed for this step.

[Further reactions]
  (GlcN)1 (Ino(acyl)-P)1 (Man)4 (EtN)1 (P)1 + Phosphatidylethanolamine => (GlcN)1 (Ino(acyl)-P)1 (Man)4 (EtN)2 (P)2. Phosphatidylethanolamine + G00140 <=> 1,2-Diacyl-sn-glycerol + G00141 (R05923, EC 2.7.-.-). Catalysed by GPI ethanolamine phosphate transferase 2/3 subunit F: FOMMEDRAFT_150179; GPI ethanolamine phosphate transferase 3 subunit O: FOMMEDRAFT_112989.
  (GlcN)1 (Ino(acyl)-P)1 (Man)4 (EtN)2 (P)2 + Phosphatidylethanolamine => (GlcN)1 (Ino(acyl)-P)1 (Man)4 (EtN)3 (P)3. Phosphatidylethanolamine + G00141 <=> 1,2-Diacyl-sn-glycerol + G00151 (R05924, EC 2.7.-.-). Catalysed by GPI ethanolamine phosphate transferase 2/3 subunit F: FOMMEDRAFT_150179.
  C22972 => Hexadecanoic acid + C22966. C22972 + H2O <=> C22966 + Hexadecanoic acid (R12687, EC 3.-.-.-). Catalysed by GPI inositol-deacylase: FOMMEDRAFT_125597.
  C22966 => C22967. C22966 + H2O <=> C22967 + Unsaturated fatty acid (R13395, EC 3.1.1.-). Catalysed by post-GPI attachment to proteins factor 3: FOMMEDRAFT_139440.
  Cerotoyl-CoA + C22967 => C22968. C22967 + Cerotoyl-CoA <=> C22968 + CoA (R13397). Catalysed by membrane-bound O-acyltransferase GUP1_2: FOMMEDRAFT_152246.

[Other genes on the map]
  FOMMEDRAFT_109795: Gaa1-like protein [K05289]
  FOMMEDRAFT_50097: hypothetical protein [K05290]
  FOMMEDRAFT_115195: hypothetical protein [K05291]
  FOMMEDRAFT_96760: GPI transamidase component GPI16 [K05292]
  FOMMEDRAFT_134024: PIG-U-domain-containing protein [K05293]
  FOMMEDRAFT_75480: hypothetical protein [K27881]
